MapMan bin: Nucleotide metabolism > purines > catabolism > S-allantoin synthase (TTL)
Species: Ananas comosus
Database: MapMan bin assignment (PLAZA 5.0)
Identifier: 6.1.5.6
Parent bin: Nucleotide metabolism > purines > catabolism

Genes assigned to this bin (1):
- Aco012926
